Pathway: Amino sugar and nucleotide sugar metabolism - Alistipes putredinis
KEGG pathway aput00520
Organism: Alistipes putredinis (Prokaryotes > Bacteria > Bacteroidota > Alistipes)
The steps and any description are KEGG's general ones. This genome's genes are matched to them by orthology.
Class: Metabolism > Glycan biosynthesis and metabolism

UDP-Xyl/L-Ara biosynthesis, UDP-Glc => UDP-Xyl => UDP-L-Ala (module M00997, partly present):
1) UDP-glucose => UDP-glucuronate. UDP-glucose + H2O + 2 NAD+ <=> UDP-glucuronate + 2 NADH + 2 H+ (R00286, EC 1.1.1.22). Catalysed by UDPglucose 6-dehydrogenase: L6V35_00830.
2) UDP-glucuronate => UDP-D-xylose. UDP-glucuronate <=> UDP-D-xylose + CO2 (R01384, EC 4.1.1.35). Catalysed by UDP-glucuronate decarboxylase: L6V35_09090.
3) UDP-D-xylose <=> UDP-L-arabinose. Reaction R01473. No gene is listed for this step.

GDP-Man biosynthesis, Fru-6P => GDP-Man (module M01000, partly present):
1) D-Fructose 6-phosphate <=> D-Mannose 6-phosphate. D-Mannose 6-phosphate <=> D-Fructose 6-phosphate (R00772, EC 5.3.1.8). Catalysed by mannose-6-phosphate isomerase: L6V35_07290.
2) D-Mannose 6-phosphate <=> D-Mannose 1-phosphate. Reaction R01818. No gene is listed for this step.
3) D-Mannose 1-phosphate <=> GDP-mannose. GTP + D-Mannose 1-phosphate <=> Diphosphate + GDP-mannose (R00885, EC 2.7.7.13). Catalysed by mannose-1-phosphate guanylyltransferase: L6V35_06005.

Further reactions:
D-Glucosamine 6-phosphate => D-Fructose 6-phosphate. D-Glucosamine 6-phosphate + H2O <=> D-Fructose 6-phosphate + Ammonia (R00765, EC 3.5.99.6). Catalysed by glucosamine-6-phosphate deaminase: L6V35_08515, L6V35_08520.
D-Glucose 1-phosphate => dTDP-glucose. dTTP + D-Glucose 1-phosphate <=> Diphosphate + dTDP-glucose (R02328, EC 2.7.7.24). Catalysed by glucose-1-phosphate thymidylyltransferase: rfbA (L6V35_06105).
